Terpenoid backbone biosynthesis - Rathayibacter iranicus
KEGG pathway ria00900
Organism: Rathayibacter iranicus (Prokaryotes > Bacteria > Actinomycetota > Rathayibacter)
Genes are placed on KEGG's reference pathway by orthology. The organism may not use every step.
Class: Metabolism > Metabolism of terpenoids and polyketides

Terpenoids, also known as isoprenoids, are a large class of natural products consisting of isoprene (C5) units. There are two biosynthetic pathways, the mevalonate pathway and the non-mevalonate pathway or the MEP/DOXP pathway, for the terpenoid building blocks: isopentenyl diphosphate (IPP) and dimethylallyl diphosphate (DMAPP). The action of prenyltransferases then generates higher-order building blocks: geranyl diphosphate (GPP), farsenyl diphosphate (FPP), and geranylgeranyl diphosphate (GGPP), which are the precursors of monoterpenoids (C10), sesquiterpenoids (C15), and diterpenoids (C20), respectively. Condensation of these building blocks gives rise to the precursors of sterols (C30) and carotenoids (C40). The MEP/DOXP pathway is absent in higher animals and fungi, but in green plants the MEP/DOXP and mevalonate pathways co-exist in separate cellular compartments. The MEP/DOXP pathway, operating in the plastids, is responsible for the formation of essential oil monoterpenes and linalyl acetate, some sesquiterpenes, diterpenes, and carotenoids and phytol. The mevalonate pathway, operating in the cytosol, gives rise to triterpenes, sterols, and most sesquiterpenes.

## C5 isoprenoid biosynthesis, non-mevalonate pathway (module M00096, complete in this genome)
1) D-Glyceraldehyde 3-phosphate + Pyruvate <=> 1-Deoxy-D-xylulose 5-phosphate. Pyruvate + D-Glyceraldehyde 3-phosphate <=> 1-Deoxy-D-xylulose 5-phosphate + CO2 (R05636, EC 2.2.1.7). Catalysed by 1-deoxy-D-xylulose-5-phosphate synthase: dxs (C7V51_04540).
2) 1-Deoxy-D-xylulose 5-phosphate => 2-C-Methyl-D-erythritol 4-phosphate. 2-C-Methyl-D-erythritol 4-phosphate + NADP+ <=> 1-Deoxy-D-xylulose 5-phosphate + NADPH + H+ (R05688, EC 1.1.1.267). Catalysed by 1-deoxy-D-xylulose-5-phosphate reductoisomerase: C7V51_06630.
3) 2-C-Methyl-D-erythritol 4-phosphate => 4-(Cytidine 5'-diphospho)-2-C-methyl-D-erythritol. 2-C-Methyl-D-erythritol 4-phosphate + CTP <=> 4-(Cytidine 5'-diphospho)-2-C-methyl-D-erythritol + Diphosphate (R05633, EC 2.7.7.60). Catalysed by 2-C-methyl-D-erythritol 4-phosphate cytidylyltransferase / 2-C-methyl-D-erythritol 2,4-cyclodiphosphate synthase: C7V51_08595.
4) 4-(Cytidine 5'-diphospho)-2-C-methyl-D-erythritol => 2-Phospho-4-(cytidine 5'-diphospho)-2-C-methyl-D-erythritol. 4-(Cytidine 5'-diphospho)-2-C-methyl-D-erythritol + ATP <=> 2-Phospho-4-(cytidine 5'-diphospho)-2-C-methyl-D-erythritol + ADP (R05634, EC 2.7.1.148). Catalysed by 4-diphosphocytidyl-2-C-methyl-D-erythritol kinase: C7V51_00360.
5) 2-Phospho-4-(cytidine 5'-diphospho)-2-C-methyl-D-erythritol => 2-C-Methyl-D-erythritol 2,4-cyclodiphosphate. 2-Phospho-4-(cytidine 5'-diphospho)-2-C-methyl-D-erythritol <=> 2-C-Methyl-D-erythritol 2,4-cyclodiphosphate + CMP (R05637, EC 4.6.1.12). Catalysed by 2-C-methyl-D-erythritol 4-phosphate cytidylyltransferase / 2-C-methyl-D-erythritol 2,4-cyclodiphosphate synthase: C7V51_08595.
6) 2-C-Methyl-D-erythritol 2,4-cyclodiphosphate => 1-Hydroxy-2-methyl-2-butenyl 4-diphosphate. 2-C-Methyl-D-erythritol 2,4-cyclodiphosphate + 2 Reduced ferredoxin <=> 1-Hydroxy-2-methyl-2-butenyl 4-diphosphate + H2O + 2 Oxidized ferredoxin (R08689, EC 1.17.7.1). Catalysed by (E)-4-hydroxy-3-methylbut-2-enyl-diphosphate synthase: C7V51_06620. Alternatively: 1-Hydroxy-2-methyl-2-butenyl 4-diphosphate + H2O + Oxidized flavodoxin <=> 2-C-Methyl-D-erythritol 2,4-cyclodiphosphate + Reduced flavodoxin (R10859, EC 1.17.7.3). Catalysed by (E)-4-hydroxy-3-methylbut-2-enyl-diphosphate synthase: C7V51_06620.
7) 1-Hydroxy-2-methyl-2-butenyl 4-diphosphate => Isopentenyl diphosphate. 1-Hydroxy-2-methyl-2-butenyl 4-diphosphate + 2 Reduced ferredoxin + 2 H+ <=> Isopentenyl diphosphate + 2 Oxidized ferredoxin + H2O (R05884, EC 1.17.7.4). Catalysed by 4-hydroxy-3-methylbut-2-en-1-yl diphosphate reductase: C7V51_07315.
8) Isopentenyl diphosphate <=> Dimethylallyl diphosphate (R01123, EC 5.3.3.2). Catalysed by isopentenyl-diphosphate Delta-isomerase: C7V51_10475.

## C10-C20 isoprenoid biosynthesis, bacteria (module M00364, complete in this genome)
1) Dimethylallyl diphosphate + Isopentenyl diphosphate => Geranyl diphosphate. Dimethylallyl diphosphate + Isopentenyl diphosphate <=> Diphosphate + Geranyl diphosphate (R01658, EC 2.5.1.1). Catalysed by geranylgeranyl diphosphate synthase, type I: C7V51_02330; geranylgeranyl diphosphate synthase, type II: C7V51_10470.
2) Geranyl diphosphate + Isopentenyl diphosphate => trans,trans-Farnesyl diphosphate. Geranyl diphosphate + Isopentenyl diphosphate <=> Diphosphate + trans,trans-Farnesyl diphosphate (R02003, EC 2.5.1.10). Catalysed by geranylgeranyl diphosphate synthase, type I: C7V51_02330; geranylgeranyl diphosphate synthase, type II: C7V51_10470.
3) trans,trans-Farnesyl diphosphate + Isopentenyl diphosphate => Geranylgeranyl diphosphate. trans,trans-Farnesyl diphosphate + Isopentenyl diphosphate <=> Diphosphate + Geranylgeranyl diphosphate (R02061, EC 2.5.1.29). Catalysed by geranylgeranyl diphosphate synthase, type I: C7V51_02330; geranylgeranyl diphosphate synthase, type II: C7V51_10470.

## Further reactions
Acetyl-CoA <=> Acetoacetyl-CoA. 2 Acetyl-CoA <=> CoA + Acetoacetyl-CoA (R00238, EC 2.3.1.9). Catalysed by acetyl-CoA C-acetyltransferase: C7V51_08195.
Geranyl diphosphate + Isopentenyl diphosphate => 2-cis,6-trans-Farnesyl diphosphate. Geranyl diphosphate + Isopentenyl diphosphate <=> 2-cis,6-trans-Farnesyl diphosphate + Diphosphate (R08528, EC 2.5.1.68). Catalysed by short-chain Z-isoprenyl diphosphate synthase: C7V51_07365.
1-Hydroxy-2-methyl-2-butenyl 4-diphosphate => Dimethylallyl diphosphate. Dimethylallyl diphosphate + 2 Oxidized ferredoxin + H2O <=> 1-Hydroxy-2-methyl-2-butenyl 4-diphosphate + 2 Reduced ferredoxin + 2 H+ (R08210, EC 1.17.7.4). Catalysed by 4-hydroxy-3-methylbut-2-en-1-yl diphosphate reductase: C7V51_07315.
trans,trans-Farnesyl diphosphate => di-trans,poly-cis-Undecaprenyl diphosphate. trans,trans-Farnesyl diphosphate + 8 Isopentenyl diphosphate <=> di-trans,poly-cis-Undecaprenyl diphosphate + 8 Diphosphate (R06447, EC 2.5.1.31). Catalysed by undecaprenyl diphosphate synthase: C7V51_05805.

## Modules complete in this genome
C10-C20 isoprenoid biosynthesis, bacteria (M00364)
C10-C20 isoprenoid biosynthesis, archaea (M00365)
C5 isoprenoid biosynthesis, non-mevalonate pathway (M00096)
